One subsystem of Gut microbiome atlas model msp_0272, a genome-scale metabolic model of unclassified Blautia (metagenomic species pangenome msp_0272): 5 reactions.
The model file names no subsystems; reactions are grouped by the subsystem or pathway that their identifiers have in BiGG, VMH, KEGG or MetaCyc, so a group may be only a fragment of its pathway.

1. L-Tyrosine:2-oxoglutarate aminotransferase, EC 2.6.1.1, 2.6.1.1, 2.6.1.9, 2.6.1.5, 2.6.1.57, 2.6.1.9
   2-Oxoglutarate + L-Tyrosine <-> L-Glutamate + p-hydroxyphenylpyruvate  (cytosol)

2. O-succinylbenzoate-CoA synthase, EC 4.2.1.-, 4.2.1.113
   SHCHC -> H2O + Succinylbenzoate  (cytosol)

3. rxn03397, EC 2.1.1.-
   S-Adenosyl-L-methionine + 2-Octaprenyl-6-methoxy-1,4-benzoquinone -> S-Adenosyl-homocysteine + H+ + 2-Octaprenyl-3-methyl-6-methoxy-1,4-benzoquinone  (cytosol)

4. rxn04674, EC 2.1.1.-
   S-Adenosyl-L-methionine + Demethylphylloquinone -> S-Adenosyl-homocysteine + H+ + Vitamin K1  (cytosol)

5. s-adenosylmethione:2-demethylmenaquinol methyltransferase, EC 2.1.1.-
   S-Adenosyl-L-methionine + H+ + 2dmmq7 -> S-Adenosyl-homocysteine + mql7  (cytosol)

Subsystem: Ubiquinone and other terpenoid-quinone biosynthesis